# Secondary metabolism > phenolics

Organism: Marchantia polymorpha
Source: MapMan bin assignment (PLAZA 5.0)

Secondary metabolism > phenolics > p-coumaroyl-CoA biosynthesis (17):
Mapoly0005s0086, Mapoly0005s0089, Mapoly0006s0289, Mapoly0009s0173, Mapoly0014s0211, Mapoly0016s0093, Mapoly0044s0114, Mapoly0070s0061, Mapoly0070s0065, Mapoly0070s0066, Mapoly0070s0068, Mapoly0070s0071, Mapoly0081s0008, Mapoly0081s0009, Mapoly0132s0049, Mapoly0163s0018, Mapoly0197s0014

Secondary metabolism > phenolics > flavonoid biosynthesis (83):
Mapoly0175s0004, Mapoly0266s0001, Mapoly2340s0001, Mapoly0070s0067, Mapoly3320s0001, Mapoly0084s0086, Mapoly0117s0055, Mapoly0595s0001, Mapoly0039s0083, Mapoly0021s0041, Mapoly0080s0086, Mapoly0070s0064, Mapoly0038s0002, Mapoly0072s0054, Mapoly0009s0174, Mapoly0070s0060, Mapoly0212s0001, Mapoly0038s0112, Mapoly0206s0001, Mapoly0248s0003, Mapoly0038s0003, Mapoly0212s0002, Mapoly0121s0020, Mapoly0121s0017, Mapoly0237s0003,
Mapoly0072s0061, Mapoly0074s0082, Mapoly0094s0040, Mapoly0070s0070, Mapoly0121s0019, Mapoly0021s0037, Mapoly0097s0009, Mapoly0040s0078, Mapoly0134s0001, Mapoly0145s0012, Mapoly0237s0005, Mapoly0070s0072, Mapoly0117s0058, Mapoly0021s0159, Mapoly0032s0137, Mapoly0106s0029, Mapoly0167s0012, Mapoly0145s0006, Mapoly0070s0063, Mapoly0009s0180, Mapoly0055s0037, Mapoly0009s0178, Mapoly0391s0001, Mapoly0149s0028, Mapoly0021s0035,
Mapoly3313s0001, Mapoly0002s0049, Mapoly0040s0121, Mapoly0145s0009, Mapoly0038s0001, Mapoly0070s0036, Mapoly0091s0043, Mapoly0021s0034, Mapoly0119s0021, Mapoly0009s0179, Mapoly0072s0062, Mapoly0032s0136, Mapoly0071s0077, Mapoly0024s0005, Mapoly0070s0062, Mapoly0266s0004, Mapoly0044s0115, Mapoly0119s0024, Mapoly0038s0004, Mapoly0237s0004, Mapoly0001s0379, Mapoly0244s0001, Mapoly0220s0002, Mapoly2776s0001, Mapoly0109s0017,
Mapoly0055s0104, Mapoly0041s0118, Mapoly0145s0008, Mapoly0145s0011, Mapoly0121s0018, Mapoly0244s0002, Mapoly0244s0003, Mapoly0071s0078

Identifier: 9.2
Parent bin: Secondary metabolism
Child terms with annotated genes: Secondary metabolism > phenolics > p-coumaroyl-CoA biosynthesis (17); Secondary metabolism > phenolics > flavonoid biosynthesis (83)
